Glycolysis / Gluconeogenesis in Pseudodesulfovibrio indicus J2
Subsystem of EMBL GEMs Pseudodesulfovibrio indicus J2, a genome-scale metabolic model of Pseudodesulfovibrio indicus J2. It holds 18 reactions and 28 genes.
The model file names no subsystems; reactions are grouped by the subsystem or pathway that their identifiers have in BiGG, VMH, KEGG or MetaCyc, so a group may be only a fragment of its pathway.

1. Alcohol dehydrogenase (ethanol, NADP) (ALCD2y), EC 1.1.1.1, 1.1.1.184, 1.1.1.2
   Ethanol + NADP+ <=> Acetaldehyde + H+ + NADPH  (cytosol)
   Genes: WP_066807185.1

2. Enolase (ENO), EC 4.2.1.11
   D-Glycerate 2-phosphate <=> H2O + Phosphoenolpyruvate  (cytosol)
   Genes: WP_066799872.1

3. Pyruvate kinase (PYK), EC 2.7.1.40
   ADP + H+ + Phosphoenolpyruvate => ATP + Pyruvate  (cytosol)
   Genes: WP_066801493.1 or WP_066801548.1

4. Pyruvate dehydrogenase (PDH), EC 2.3.1.12
   CoA + NAD+ + Pyruvate => Acetyl-CoA + CO2 + NADH  (cytosol)
   Genes: WP_066803328.1 and WP_066805319.1 and WP_066806183.1 and WP_066806194.1

5. Phosphoenolpyruvate synthase (PPS), EC 2.7.9.2
   ATP + H2O + Pyruvate => AMP + 2 H+ + Phosphoenolpyruvate + Phosphate  (cytosol)
   Genes: WP_066804294.1

6. Fructose-bisphosphate aldolase (FBA), EC 4.1.2.13
   D-Fructose 1,6-bisphosphate <=> Dihydroxyacetone phosphate + Glyceraldehyde 3-phosphate  (cytosol)
   Genes: WP_066801650.1 or WP_066803248.1

7. Triose-phosphate isomerase (TPI), EC 5.3.1.1
   Dihydroxyacetone phosphate <=> Glyceraldehyde 3-phosphate  (cytosol)
   Genes: WP_066804206.1 or WP_066804209.1

8. Glyceraldehyde-3-phosphate dehydrogenase (GAPD), EC 1.2.1.59
   Glyceraldehyde 3-phosphate + NAD+ + Phosphate <=> 3-Phospho-D-glyceroyl phosphate + H+ + NADH  (cytosol)
   Genes: WP_066804491.1

9. Glyceraldehyde-3-phosphate dehydrogenase (NAD(P)+) (phosphorylating) (GAPDi_nadp), EC 1.2.1.59
   3-Phospho-D-glyceroyl phosphate + H+ + NADPH => Glyceraldehyde 3-phosphate + NADP+ + Phosphate  (cytosol)
   Genes: WP_066804491.1

10. Phosphoglycerate kinase (PGK), EC 2.7.2.3
   3-Phospho-D-glycerate + ATP <=> 3-Phospho-D-glyceroyl phosphate + ADP  (cytosol)
   Genes: WP_066804209.1

11. Fructose-bisphosphatase (FBP), EC 3.1.3.11
   D-Fructose 1,6-bisphosphate + H2O => D-Fructose 6-phosphate + Phosphate  (cytosol)
   Genes: WP_066799509.1 or WP_066804737.1

12. Glucose-6-phosphate isomerase (PGI), EC 5.3.1.9
   D-Glucose 6-phosphate <=> D-Fructose 6-phosphate  (cytosol)
   Genes: WP_066799114.1

13. Glycine-cleavage complex (GCCc), EC 1.8.1.4
   NAD+ + Dihydrolipolprotein => H+ + NADH + Lipoylprotein  (cytosol)
   Genes: WP_066805319.1

14. Hexokinase (D-glucose:ATP) (HEX1), EC 2.7.1.2
   ATP + D-Glucose => ADP + D-Glucose 6-phosphate + H+  (cytosol)
   Genes: WP_066803829.1 or WP_066806363.1

15. Phosphoglycerate mutase (PGM), EC 5.4.2.12
   D-Glycerate 2-phosphate <=> 3-Phospho-D-glycerate  (cytosol)
   Genes: WP_066799930.1 or WP_066803467.1 or WP_066803862.1 or WP_066805977.1 or WP_066807227.1

16. Glycogen phosphorylase (GLCP)
   Glycogen + Phosphate => D-Glucose 1-phosphate  (cytosol)
   Genes: WP_066806257.1 or WP_066806268.1

17. Glucose-1-phosphate adenylyltransferase (GLGC), EC 2.7.7.27
   ATP + D-Glucose 1-phosphate + H+ => ADPglucose + Diphosphate  (cytosol)
   Genes: WP_066803049.1

18. Glycogen synthase (ADPGlc) (GLCS1), EC 2.4.1.21
   ADPglucose => ADP + Glycogen + H+  (cytosol)
   Genes: WP_066803236.1